Nitrogen metabolism - Actinomyces slackii
KEGG pathway asla00910
Organism: Actinomyces slackii (Prokaryotes > Bacteria > Actinomycetota > Actinomyces)
Derived from the reference map by orthology, which does not show that the pathway is active here.
Class: Metabolism > Energy metabolism

[Dissimilatory nitrate reduction, nitrate => ammonia (module M00530, complete in this genome)]
1) Nitrate => Nitrite. Nitrite + Acceptor + H2O <=> Nitrate + Reduced acceptor (R00798, EC 1.7.99.-). Catalysed by nitrate reductase / nitrite oxidoreductase, alpha subunit: narG (NCTC11923_02483); nitrate reductase / nitrite oxidoreductase, beta subunit: narY (NCTC11923_02484); nitrate reductase gamma subunit: narX_2 (NCTC11923_02486). Alternatively: Nitrate + Hydroquinone <=> Nitrite + Quinone + H2O (R09497, EC 1.7.5.1). Catalysed by nitrate reductase / nitrite oxidoreductase, alpha subunit: narG; nitrate reductase / nitrite oxidoreductase, beta subunit: narY; nitrate reductase gamma subunit: narX_2.
2) Nitrite => Ammonia. Ammonia + 2 H2O + 6 Ferricytochrome c <=> Nitrite + 6 Ferrocytochrome c + 6 H+ (R05712, EC 1.7.2.2). Catalysed by nitrite reductase (cytochrome c-552): nrfA (NCTC11923_00168); cytochrome c nitrite reductase small subunit: nrfH (NCTC11923_00169).

[Denitrification, nitrate => nitrogen (module M00529, partly present)]
1) Nitrate <=> Nitrite. Reaction R00798 (narG, narY, narX_2), as in step 1 of module M00530.
2) Nitrite => Nitric oxide. Nitric oxide + H2O + Ferricytochrome c <=> Nitrite + Ferrocytochrome c + H+ (R00783, EC 1.7.2.1). Catalysed by nitrite reductase (NO-forming): aniA (NCTC11923_02471), NCTC11923_02472. Alternatively: Nitric oxide + H2O + Oxidized azurin <=> Nitrite + Reduced azurin + H+ (R00785, EC 1.7.2.1). Catalysed by nitrite reductase (NO-forming): aniA, NCTC11923_02472.
3) Nitric oxide => Nitrous oxide. Reaction R00294. No gene is listed for this step.
4) Nitrous oxide => Nitrogen. Reaction R02804. No gene is listed for this step.

[Further reactions]
* Carbamoyl phosphate => Carbamate. ATP + Carbamate <=> ADP + Carbamoyl phosphate (R01395, EC 2.7.2.2). Catalysed by carbamate kinase: arcC1 (NCTC11923_01950).
* Ammonia => L-Glutamine. ATP + L-Glutamate + Ammonia <=> ADP + Orthophosphate + L-Glutamine (R00253, EC 6.3.1.2). Catalysed by glutamine synthetase: glnA1 (NCTC11923_02045), glnA (NCTC11923_02053).
* L-Glutamate <=> Ammonia. L-Glutamate + NADP+ + H2O <=> 2-Oxoglutarate + Ammonia + NADPH + H+ (R00248, EC 1.4.1.13, 1.4.1.4). Catalysed by glutamate dehydrogenase (NADP+): gdhA (NCTC11923_00293); glutamate synthase (NADPH) large chain: gltB (NCTC11923_01777); glutamate synthase (NADPH) small chain: gltD (NCTC11923_01778).
* L-Glutamine => L-Glutamate. 2 L-Glutamate + NADP+ <=> L-Glutamine + 2-Oxoglutarate + NADPH + H+ (R00114, EC 1.4.1.13). Catalysed by glutamate synthase (NADPH) large chain: gltB; glutamate synthase (NADPH) small chain: gltD.
* CO2 => HCO3-. HCO3- + H+ <=> CO2 + H2O (R10092, EC 4.2.1.1). Catalysed by carbonic anhydrase: NCTC11923_01182.

[Other genes on the map]
* narT (NCTC11923_00004): MFS transporter, NNP family, nitrate/nitrite transporter [K02575]
* narK (NCTC11923_02482): MFS transporter, NNP family, nitrate/nitrite transporter [K02575]

[Modules complete in this genome]
* Dissimilatory nitrate reduction, nitrate => ammonia (M00530)
